EMBL GEMs Luteipulveratus mongoliensis MN07 A0370: Glycolysis / Gluconeogenesis
Organism: Luteipulveratus mongoliensis MN07 A0370
23 reactions and 32 genes.
The model file names no subsystems; reactions are grouped by the subsystem or pathway that their identifiers have in BiGG, VMH, KEGG or MetaCyc, so a group may be only a fragment of its pathway.

- Ethanol + NADP+ <-> Acetaldehyde + H+ + NADPH in the cytosol. Alcohol dehydrogenase (ethanol, NADP) (EC 1.1.1.1, 1.1.1.184, 1.1.1.2), encoded by WP_052590740.1 or WP_052594440.1 or WP_083449848.1.
- D-Glycerate 2-phosphate <-> H2O + Phosphoenolpyruvate in the cytosol. Enolase (EC 4.2.1.11), encoded by WP_052591024.1.
- ADP + H+ + Phosphoenolpyruvate -> ATP + Pyruvate in the cytosol. Pyruvate kinase (EC 2.7.1.40), encoded by WP_052592092.1 or WP_052592433.1.
- CoA + NAD+ + Pyruvate -> Acetyl-CoA + CO2 + NADH in the cytosol. Pyruvate dehydrogenase (EC 2.3.1.12), encoded by WP_052592116.1 and WP_052593393.1 and WP_052596981.1.
- ATP + H2O + Pyruvate -> AMP + 2 H+ + Phosphoenolpyruvate + Phosphate in the cytosol. Phosphoenolpyruvate synthase (EC 2.7.9.2), encoded by WP_052597367.1.
- Beta D glucose 6 phosphate <-> D-Fructose 6-phosphate in the cytosol. Glucose 6 phosphate isomerase (EC 5.3.1.9), encoded by WP_052592544.1.
- D-Fructose 6-phosphate <-> Dihydroxyacetone + Glyceraldehyde 3-phosphate in the cytosol. Fructose 6-phosphate aldolase (EC 4.1.2), no gene assigned.
- D-Fructose 1,6-bisphosphate <-> Dihydroxyacetone phosphate + Glyceraldehyde 3-phosphate in the cytosol. Fructose-bisphosphate aldolase (EC 4.1.2.13), encoded by WP_052589540.1 or WP_052596600.1.
- Dihydroxyacetone phosphate <-> Glyceraldehyde 3-phosphate in the cytosol. Triose-phosphate isomerase (EC 5.3.1.1), encoded by WP_052592535.1 or WP_052592537.1.
- Glyceraldehyde 3-phosphate + NAD+ + Phosphate <-> 3-Phospho-D-glyceroyl phosphate + H+ + NADH in the cytosol. Glyceraldehyde-3-phosphate dehydrogenase (EC 1.2.1.59), encoded by WP_052592533.1.
- 3-Phospho-D-glycerate + ATP <-> 3-Phospho-D-glyceroyl phosphate + ADP in the cytosol. Phosphoglycerate kinase (EC 2.7.2.3), encoded by WP_052592535.1.
- ATP + D-Fructose 6-phosphate -> ADP + D-Fructose 1,6-bisphosphate + H+ in the cytosol. Phosphofructokinase (EC 2.7.1.11), encoded by WP_052589541.1 or (WP_052589541.1 and WP_052589897.1).
- D-Fructose 1,6-bisphosphate + H2O -> D-Fructose 6-phosphate + Phosphate in the cytosol. Fructose-bisphosphatase (EC 3.1.3.11), encoded by WP_052594340.1 or WP_052594628.1.
- D-Glucose 6-phosphate <-> D-Fructose 6-phosphate in the cytosol. Glucose-6-phosphate isomerase (EC 5.3.1.9), encoded by WP_052592544.1.
- NAD+ + Dihydrolipolprotein -> H+ + NADH + Lipoylprotein in the cytosol. Glycine-cleavage complex (EC 1.8.1.4), no gene assigned.
- ATP + D-Glucose -> ADP + D-Glucose 6-phosphate + H+ in the cytosol. Hexokinase (D-glucose:ATP) (EC 2.7.1.2), encoded by WP_052589195.1 or WP_052593303.1 or WP_052593304.1.
- GTP + Oxaloacetate -> CO2 + GDP + Phosphoenolpyruvate in the cytosol. PEPCK re (EC 4.1.1.32), encoded by WP_052595938.1.
- D-Glycerate 2-phosphate <-> 3-Phospho-D-glycerate in the cytosol. Phosphoglycerate mutase (EC 5.4.2.12), encoded by WP_052590748.1 or WP_052595253.1 or WP_083449874.1.
- Glycogen -> Branching glycogen in the cytosol. 1,4-alpha-glucan branching enzyme (glycogen -> bglycogen) (EC 2.4.1.18), encoded by WP_083450292.1.
- Branching glycogen -> Glycogen in the cytosol. Glycogen debranching enzyme (bglycogen -> glycogen) (EC 2.4.1.18), encoded by WP_052592637.1.
- Glycogen + Phosphate -> D-Glucose 1-phosphate in the cytosol. Glycogen phosphorylase, encoded by WP_052594134.1 or WP_083450292.1.
- ATP + D-Glucose 1-phosphate + H+ -> ADPglucose + Diphosphate in the cytosol. Glucose-1-phosphate adenylyltransferase (EC 2.7.7.27), encoded by WP_052590950.1 or WP_052597049.1.
- ADPglucose -> ADP + Glycogen + H+ in the cytosol. Glycogen synthase (ADPGlc) (EC 2.4.1.21), no gene assigned.

Genes: WP_052590740.1, WP_052594440.1, WP_083449848.1, WP_052591024.1, WP_052589540.1, WP_052596600.1, WP_052594340.1, WP_052594628.1, WP_052592544.1, WP_052592533.1, WP_083450292.1, WP_052594134.1, WP_052592637.1, WP_052590950.1, WP_052597049.1, WP_052589195.1, WP_052593303.1, WP_052593304.1, WP_052592116.1, WP_052593393.1, WP_052596981.1, WP_052595938.1, WP_052589541.1, WP_052589897.1, WP_052592535.1, WP_052590748.1, WP_052595253.1, WP_083449874.1, WP_052597367.1, WP_052592092.1, WP_052592433.1, WP_052592537.1